Organism: Homo sapiens

Components:
GATA1 (Erythroid transcription factor, UniProt P15976)
TRIP6 (Thyroid receptor-interacting protein 6, UniProt Q15654)
EFL1 (Elongation factor-like GTPase 1, UniProt Q7Z2Z2)

hu.MAP: huMAP3_01921.1
Evidence: machine learning method evidence used in automatic assertion (ECO:0008004)

Complex: Predicted complex EFL1-GATA1-TRIP6
Complex Portal accession: CPX-16417